Organism: Streptomyces malaysiense. Proteins placed by automatic annotation (unreviewed entries).

Sub-pathway: L-ectoine from L-aspartate 4-semialdehyde
Step 1 of 3: diaminobutyrate--2-oxoglutarate transaminase (EC 2.6.1.76). Genes: VT52_015650 (A0A1J4Q2Q7)
  L-2,4-diaminobutanoate + 2-oxoglutarate = L-aspartate 4-semialdehyde + L-glutamate [RHEA:11160]
Step 2 of 3: diaminobutyrate acetyltransferase (EC 2.3.1.178). Genes: ectA (VT52_015645, A0A1J4Q0F4)
  L-2,4-diaminobutanoate + acetyl-CoA = (2S)-4-acetamido-2-aminobutanoate + CoA + H(+) [RHEA:16901]
Step 3 of 3: ectoine synthase (EC 4.2.1.108). Genes: ectC (VT52_015655, A0A1J4Q3D7)
  (2S)-4-acetamido-2-aminobutanoate = L-ectoine + H2O [RHEA:17281]

Pathway: ectoine biosynthesis (amine and polyamine biosynthesis) in Streptomyces malaysiense.
